Pyrimidine salvage in Solibacillus silvestris StLB046

Genome GCF_000271325.1 (Bacilli); 9 of 11 orthologous groups present.

- Cdd, Cytidine deaminase (COG0295; EC 3.5.4.5): SSIL_RS11755 (WP_014823942.1, 141 aa), SSIL_RS14930 (WP_008403130.1, 135 aa)
- Upp, Uracil phosphoribosyltransferase (COG0035; EC 2.4.2.9): SSIL_RS17485 (WP_008404456.1, 209 aa)
- PyrR, Uracil phosphoribosyltransferase (COG2065; EC 2.4.2.9): SSIL_RS15920 (WP_269454588.1, 193 aa)
- Udk, Uridine kinase (COG0572; EC 2.7.1.48): SSIL_RS08070 (WP_008407640.1, 211 aa), SSIL_RS11320 (WP_014823868.1, 204 aa)
- DeoA, Thymidine phosphorylase (COG0213; EC 2.4.2.4): SSIL_RS14465 (WP_008408081.1, 434 aa)
- NrdB, Ribonucleotide reductase beta subunit (COG0208; EC 1.17.4.1): SSIL_RS12850 (WP_014824130.1, 320 aa), SSIL_RS13620 (WP_014824251.1, 294 aa)
- NrdA, Ribonucleotide reductase alpha subunit (COG0209; EC 1.17.4.1): SSIL_RS08700 (WP_014823440.1, 207 aa), SSIL_RS12845 (WP_014824129.1, 697 aa)
- Tdk, Thymidine kinase (COG1435; EC 2.7.1.21): SSIL_RS17545 (WP_008404479.1, 190 aa)
- URH1, Pyrimidine-specific ribonucleoside hydrolase (COG1957; EC 3.2.2.8): SSIL_RS04495 (WP_232504524.1, 319 aa)
Not found in this genome: SsnA (COG0402), Udp (COG2820)
